# Photosynthesis > photophosphorylation > photosystem II > photosynthetic acclimation > non-photochemical quenching (NPQ) > qE/qZ-type quenching > xanthophyll cycle > zeaxanthin epoxidase (ZEP)

Organism: Durio zibethinus
Source: MapMan bin assignment (PLAZA 5.0)

Genes assigned to this bin (2):
- Duzib147G1525
- Duzib187G0827

Identifier: 1.1.1.5.3.1.2.2
Parent bin: Photosynthesis > photophosphorylation > photosystem II > photosynthetic acclimation > non-photochemical quenching (NPQ) > qE/qZ-type quenching > xanthophyll cycle
